Riboflavin/FAD biosynthesis in Singulisphaera acidiphila DSM 18658

Genome GCF_000242455.2 (Planctomycetota); 8 of 12 orthologous groups present.

- ribA, GTP cyclohydrolase II (COG0807; EC 3.5.4.25): SINAC_RS32435 (WP_015249776.1, 409 aa)
  GTP + 4 H2O = 2,5-diamino-6-hydroxy-4-(5-phosphoribosylamino)-pyrimidine + formate + 2 phosphate + 3 H(+)
- ArfB, 2-amino-5-formylamino-6-ribosylaminopyrimidin-4-one 5'-monophosphate deformylase (COG1402; EC 3.5.1.102): SINAC_RS16095 (WP_015246695.1, 247 aa), SINAC_RS25850 (WP_015248519.1, 267 aa)
  2-amino-5-formylamino-6-(5-phospho-D-ribosylamino)pyrimidin-4(3H)-one + H2O = 2,5-diamino-6-(1-D-ribosylamino)pyrimidin-4(3H)-one 5'-phosphate + formate + H(+)
- RibD1, Diaminohydroxyphosphoribosylaminopyrimidine deaminase (COG0117; EC 3.5.4.26): SINAC_RS18295 (WP_015247102.1, 371 aa)
  2,5-diamino-6-hydroxy-4-(5-phosphoribosylamino)-pyrimidine + H2O + H(+) = 5-amino-6-(5-phospho-D-ribosylamino)uracil + NH4(+)
- RibD2, 5-amino-6-(5-phosphoribosylamino)uracil reductase (COG1985; EC 1.1.1.193): SINAC_RS18295 (WP_015247102.1, 371 aa)
  5-amino-6-(5-phospho-D-ribitylamino)uracil + NADP(+) = 5-amino-6-(5-phospho-D-ribosylamino)uracil + NADPH + H(+)
- RibB, 3,4-dihydroxy-2-butanone 4-phosphate synthase (COG0108; EC 4.1.99.12): SINAC_RS32435 (WP_015249776.1, 409 aa)
  D-ribulose 5-phosphate = (2S)-2-hydroxy-3-oxobutyl phosphate + formate + H(+)
- RibE, 6,7-dimethyl-8-ribityllumazine synthase (COG0054; EC 2.5.1.78): SINAC_RS26305 (WP_015248611.1, 172 aa)
  (2S)-2-hydroxy-3-oxobutyl phosphate + 5-amino-6-(D-ribitylamino)uracil = 6,7-dimethyl-8-(1-D-ribityl)lumazine + phosphate + 2 H2O + H(+)
- RibC, Riboflavin synthase (COG0307; EC 2.5.1.9): SINAC_RS00090 (WP_015243668.1, 196 aa)
  2 6,7-dimethyl-8-(1-D-ribityl)lumazine + H(+) = 5-amino-6-(D-ribitylamino)uracil + riboflavin
- RibF1, FAD synthase (COG0196; EC 2.7.7.2): SINAC_RS05130 (WP_237722465.1, 318 aa)
  FMN + ATP + H(+) = FAD + diphosphate
Not found in this genome: gch3 (COG2429), RibCA (COG1731), RifK (COG1339), RibL (COG0615)
